A KEGG organism pathway
Organism: Pseudochrobactrum sp. XF203 (Prokaryotes > Bacteria > Alphaproteobacteria > Pseudochrobactrum)
Derived from the reference map by orthology, which does not show that the pathway is active here.

Genes:
* LDL70_01060: long-chain fatty acid--CoA ligase [K01897; EC 6.2.1.3]
* nudC (LDL70_00090): (GenBank) NAD(+) diphosphatase [K03426; EC 3.6.1.22]
* LDL70_06295: NADP-dependent isocitrate dehydrogenase [K00031; EC 1.1.1.42]
* LDL70_07250: hydroxymethylglutaryl-CoA lyase [K01640; EC 4.1.3.4]
* katA (LDL70_03380): (GenBank) catalase [K03781; EC 1.11.1.6]
* LDL70_03990: superoxide dismutase [K04564; EC 1.15.1.1]

The pathway described above: Peroxisome - Pseudochrobactrum sp. XF203
KEGG pathway psxf04146
Class: Cellular Processes > Transport and catabolism
